Organism: Halobacillus faecis. Proteins placed by automatic annotation (unreviewed entries).

Sub-pathway: IMP from 5-formamido-1-(5-phospho-D-ribosyl)imidazole-4-carboxamide
Step 1 of 1: IMP cyclohydrolase (EC 3.5.4.10); phosphoribosylaminoimidazolecarboxamide formyltransferase (EC 2.1.2.3). Genes: purH (HFA01_19970, A0A511WRH3)
  IMP + H2O = 5-formamido-1-(5-phospho-D-ribosyl)imidazole-4-carboxamide [RHEA:18445]
  (6R)-10-formyltetrahydrofolate + 5-amino-1-(5-phospho-beta-D-ribosyl)imidazole-4-carboxamide = 5-formamido-1-(5-phospho-D-ribosyl)imidazole-4-carboxamide + (6S)-5,6,7,8-tetrahydrofolate [RHEA:22192]

Sub-pathway: N(1)-(5-phospho-D-ribosyl)glycinamide from 5-phospho-alpha-D-ribose 1-diphosphate
Step 1 of 2: amidophosphoribosyltransferase (EC 2.4.2.14). Genes: purF (HFA01_20000, A0A511WTW9)
  5-phospho-beta-D-ribosylamine + L-glutamate + diphosphate = 5-phospho-alpha-D-ribose 1-diphosphate + L-glutamine + H2O [RHEA:14905]
Step 2 of 2: phosphoribosylamine--glycine ligase (EC 6.3.4.13). Genes: purD (HFA01_19960, A0A511WRF3)
  5-phospho-beta-D-ribosylamine + glycine + ATP = N(1)-(5-phospho-beta-D-ribosyl)glycinamide + ADP + phosphate + H(+) [RHEA:17453]

Sub-pathway: N(2)-formyl-N(1)-(5-phospho-D-ribosyl)glycinamide from N(1)-(5-phospho-D-ribosyl)glycinamide (10-formyl THF route)
Step 1 of 1: phosphoribosylglycinamide formyltransferase 1 (EC 2.1.2.2). Genes: purN (HFA01_19980, A0A511WRG1)
  N(1)-(5-phospho-beta-D-ribosyl)glycinamide + (6R)-10-formyltetrahydrofolate = N(2)-formyl-N(1)-(5-phospho-beta-D-ribosyl)glycinamide + (6S)-5,6,7,8-tetrahydrofolate + H(+) [RHEA:15053]

Sub-pathway: 5-amino-1-(5-phospho-D-ribosyl)imidazole from N(2)-formyl-N(1)-(5-phospho-D-ribosyl)glycinamide
Step 1 of 2: phosphoribosylformylglycinamidine synthase (EC 6.3.5.3). Genes: purL (HFA01_20010, A0A511WRF9), purS (HFA01_20030, A0A511WTN4)
  N(2)-formyl-N(1)-(5-phospho-beta-D-ribosyl)glycinamide + L-glutamine + ATP + H2O = 2-formamido-N(1)-(5-O-phospho-beta-D-ribosyl)acetamidine + L-glutamate + ADP + phosphate + H(+) [RHEA:17129]
Step 1 of 2: phosphoribosylformylglycinamidine synthase (EC 6.3.5.3); glutaminase (EC 3.5.1.2). Genes: purQ (HFA01_20020, A0A511WRG9)
  N(2)-formyl-N(1)-(5-phospho-beta-D-ribosyl)glycinamide + L-glutamine + ATP + H2O = 2-formamido-N(1)-(5-O-phospho-beta-D-ribosyl)acetamidine + L-glutamate + ADP + phosphate + H(+) [RHEA:17129]
  L-glutamine + H2O = L-glutamate + NH4(+) [RHEA:15889]
Step 2 of 2: phosphoribosylformylglycinamidine cyclo-ligase (EC 6.3.3.1). Genes: purM (HFA01_19990, A0A511WRX0)
  2-formamido-N(1)-(5-O-phospho-beta-D-ribosyl)acetamidine + ATP = 5-amino-1-(5-phospho-beta-D-ribosyl)imidazole + ADP + phosphate + H(+) [RHEA:23032]

Sub-pathway: 5-amino-1-(5-phospho-D-ribosyl)imidazole-4-carboxylate from 5-amino-1-(5-phospho-D-ribosyl)imidazole (N5-CAIR route)
Step 1 of 2: 5-(carboxyamino)imidazole ribonucleotide synthase (EC 6.3.4.18). Genes: purK (HFA01_20060, A0A511WRG6)
  5-amino-1-(5-phospho-beta-D-ribosyl)imidazole + hydrogencarbonate + ATP = 5-carboxyamino-1-(5-phospho-D-ribosyl)imidazole + ADP + phosphate + 2 H(+) [RHEA:19317]
Step 2 of 2: 5-(carboxyamino)imidazole ribonucleotide mutase (EC 5.4.99.18). Genes: purE (HFA01_20070, A0A511WRI2)
  5-carboxyamino-1-(5-phospho-D-ribosyl)imidazole + H(+) = 5-amino-1-(5-phospho-D-ribosyl)imidazole-4-carboxylate [RHEA:13193]

Sub-pathway: 5-amino-1-(5-phospho-D-ribosyl)imidazole-4-carboxamide from 5-amino-1-(5-phospho-D-ribosyl)imidazole-4-carboxylate
Step 1 of 2: phosphoribosylaminoimidazolesuccinocarboxamide synthase (EC 6.3.2.6). Genes: purC (HFA01_20040, A0A511WWG6)
  5-amino-1-(5-phospho-D-ribosyl)imidazole-4-carboxylate + L-aspartate + ATP = (2S)-2-[5-amino-1-(5-phospho-beta-D-ribosyl)imidazole-4-carboxamido]succinate + ADP + phosphate + 2 H(+) [RHEA:22628]
Step 2 of 2: adenylosuccinate lyase (EC 4.3.2.2). Genes: HFA01_20050 (A0A511WTY2)
  N(6)-(1,2-dicarboxyethyl)-AMP = fumarate + AMP [RHEA:16853]
  (2S)-2-[5-amino-1-(5-phospho-beta-D-ribosyl)imidazole-4-carboxamido]succinate = 5-amino-1-(5-phospho-beta-D-ribosyl)imidazole-4-carboxamide + fumarate [RHEA:23920]

Sub-pathway: formate from 10-formyl-5,6,7,8-tetrahydrofolate
Step 1 of 1: formyltetrahydrofolate deformylase (EC 3.5.1.10). Genes: purU (HFA01_17760, A0A511WQT8)
  (6R)-10-formyltetrahydrofolate + H2O = (6S)-5,6,7,8-tetrahydrofolate + formate + H(+) [RHEA:19833]

Pathway: IMP biosynthesis via de novo pathway (purine metabolism) in Halobacillus faecis.
